Glycolysis in Henningerozyma blattae
Subsystem of ecModel (Yeast-Species-GEMs, ec_Tetrapisispora_blattae_GEM), a genome-scale metabolic model of Henningerozyma blattae. It holds 96 reactions and 53 genes.

- 3-methyl-2-oxobutanoate + H+ => CO2 + isobutyraldehyde in the cytoplasm. 3-methyl-2-oxobutanoate decarboxylase (EC 4.1.1.-, 4.1.1.1, 4.1.1.43, 4.1.1.74), encoded by PDC6 [YGR087C] or PDC1 [YLR044C] or PDC5 [YLR134W].
- H+ + isobutyraldehyde + NADPH => isobutanol + NADP(+) in the cytoplasm. aldehyde dehydrogenase (isobutyl alcohol, NADP) (EC 1.1.1.2), encoded by ADH7 [I2GWF4_TETBL] or ADH6 [YMR318C].
- acetaldehyde + H2O + NADP(+) => acetate + 2 H+ + NADPH in the cytoplasm. aldehyde dehydrogenase (acetaldehyde, NADP) (EC 1.2.1.4), encoded by ALD6 [YPL061W].
- acetate + ATP + CoA + 4.1708e-06 prot_I2H7P1 => acetyl-CoA + AMP + diphosphate in the cytoplasm. acetyl-CoA synthetase (No1), encoded by ACS1 [I2H7P1_TETBL].
- H2O + indol-3-ylacetaldehyde + NADP(+) => 2 H+ + indole-3-acetate + NADPH in the cytoplasm. aldehyde dehydrogenase (indole-3-acetaldehyde, NADP) (EC 1.2.1.4), encoded by ALD6 [YPL061W].
- H+ + isobutyraldehyde + NADH + 8.0515e-06 prot_I2H3Z8 => isobutanol + NAD in the cytoplasm. aldehyde dehydrogenase (isobutyl alcohol, NAD) (No1), encoded by SFA1 [I2H3Z8_TETBL].
- (S)-3-methyl-2-oxopentanoate + H+ => 2-methylbutanal + CO2 in the cytoplasm. 3-methyl-2-oxopentanoate decarboxylase (EC 4.1.1.-, 4.1.1.1, 4.1.1.43, 4.1.1.74), encoded by THI3 [I2H4Q9_TETBL] or PDC6 [YGR087C] or PDC1 [YLR044C] or PDC5 [YLR134W].
- 2-methylbutanal + H+ + NADPH => 2-methylbutanol + NADP(+) in the cytoplasm. aldehyde dehydrogenase (2-methylbutanol, NADP) (EC 1.1.1.-, 1.1.1.2), encoded by ADH7 [I2GWF4_TETBL] or YPR1 [YDR368W] or ADH6 [YMR318C].
- 2-methylbutanal + H+ + NADH + 8.0515e-06 prot_I2H3Z8 => 2-methylbutanol + NAD in the cytoplasm. aldehyde dehydrogenase (2-methylbutanol, NAD) (No1), encoded by SFA1 [I2H3Z8_TETBL].
- 4-methyl-2-oxopentanoate + H+ => 3-methylbutanal + CO2 in the cytoplasm. 4-methyl-2-oxopentanoate decarboxylase (EC 4.1.1.-), encoded by THI3 [I2H4Q9_TETBL].
- 3-methylbutanal + H+ + NADPH => isoamylol + NADP(+) in the cytoplasm. aldehyde dehydrogenase (isoamyl alcohol, NADP) (EC 1.1.1.2), encoded by ADH7 [I2GWF4_TETBL] or ADH6 [YMR318C].
- 3-methylbutanal + H+ + NADH + 8.0515e-06 prot_I2H3Z8 => isoamylol + NAD in the cytoplasm. aldehyde dehydrogenase (isoamyl alcohol, NAD) (No1), encoded by SFA1 [I2H3Z8_TETBL].
- acetate + ATP + CoA => acetyl-CoA + AMP + diphosphate in the nucleus. acetyl-CoA synthetase nuclear (EC 6.2.1.1), encoded by ACS2 [YLR153C].
- acetaldehyde + H+ + NADH => ethanol + NAD in the mitochondrion. mitochondrial alcohol dehydrogenase (EC 1.1.1.1), encoded by ADH3 [I2H4U6_TETBL].
- 2-methylbutanal + H+ + NADH => 2-methylbutanol + NAD in the mitochondrion. aldehyde dehydrogenase (2-methylbutanol, NAD) (EC 1.1.1.1), encoded by ADH3 [I2H4U6_TETBL].
- H+ + NADH + phenylacetaldehyde => 2-phenylethanol + NAD in the mitochondrion. aldehyde dehydrogenase (2-phenylethanol, NAD) (EC 1.1.1.1), encoded by ADH3 [I2H4U6_TETBL].
- H+ + NADPH + phenylacetaldehyde => 2-phenylethanol + NADP(+) in the cytoplasm. aldehyde dehydrogenase (2-phenylethanol, NADP) (EC 1.1.1.2), encoded by ADH7 [I2GWF4_TETBL] or ADH6 [YMR318C].
- 3-aminopropanal + H2O + NAD => beta-alanine + 2 H+ + NADH in the cytoplasm. aldehyde dehydrogenase (3-aminopropanal, NAD) (EC 1.2.1.3), encoded by HFD1 [I2H8M2_TETBL] or ALD2 [YMR170C].
- acetaldehyde + H2O + NAD => acetate + 2 H+ + NADH in the mitochondrion. aldehyde dehydrogenase (acetylaldehyde, NAD) (EC 1.2.1.5), encoded by ALD4 [YOR374W].
- acetate [mitochondrion] + ATP [mitochondrion] + CoA [mitochondrion] + 4.1708e-06 prot_I2H7P1 [cytoplasm] => acetyl-CoA [mitochondrion] + AMP [mitochondrion] + diphosphate [mitochondrion]. acetyl-CoA synthetase (No1), encoded by ACS1 [I2H7P1_TETBL].
- acetaldehyde + H2O + NADP(+) => acetate + 2 H+ + NADPH in the mitochondrion. aldehyde dehydrogenase (acetylaldehyde, NADP) (EC 1.2.1.5), encoded by ALD5 [I2H5S2_TETBL] or ALD4 [YOR374W].
- H2O + indol-3-ylacetaldehyde + NAD => 2 H+ + indole-3-acetate + NADH in the mitochondrion. aldehyde dehydrogenase (indole-3-acetaldehyde, NAD) (EC 1.2.1.5), encoded by ALD4 [YOR374W].
- H2O + indol-3-ylacetaldehyde + NADP(+) => 2 H+ + indole-3-acetate + NADPH in the mitochondrion. aldehyde dehydrogenase (indole-3-acetaldehyde, NADP) (EC 1.2.1.5), encoded by ALD5 [I2H5S2_TETBL] or ALD4 [YOR374W].
- 3-methylbutanal + H+ + NADH => isoamylol + NAD in the mitochondrion. aldehyde dehydrogenase (isoamyl alcohol, NAD) (EC 1.1.1.1), encoded by ADH3 [I2H4U6_TETBL].
- H+ + isobutyraldehyde + NADH => isobutanol + NAD in the mitochondrion. aldehyde dehydrogenase (isobutyl alcohol, NAD) (EC 1.1.1.1), encoded by ADH3 [I2H4U6_TETBL].
- H2O + NAD + phenylacetaldehyde => 2 H+ + NADH + phenylacetic acid in the cytoplasm. aldehyde dehydrogenase (phenylacetaldehyde, NAD) (EC 1.2.1.3), encoded by ALD2 [YMR170C].
- H+ + indol-3-ylacetaldehyde + NADH => NAD + tryptophol in the mitochondrion. aldehyde dehydrogenase (tryptophol, NAD) (EC 1.1.1.1), encoded by ADH3 [I2H4U6_TETBL].
- 4-aminobutanal + H2O + NAD => gamma-aminobutyrate + 2 H+ + NADH in the mitochondrion. Aminobutyraldehyde dehydrogenase (EC 1.2.1.5), encoded by ALD4 [YOR374W].
- H+ + indole-3-pyruvate => CO2 + indol-3-ylacetaldehyde in the cytoplasm. indole-3-pyruvate decarboxylase (EC 4.1.1.-, 4.1.1.1, 4.1.1.43, 4.1.1.74), encoded by PDC6 [YGR087C] or PDC1 [YLR044C] or PDC5 [YLR134W].
- H+ + indol-3-ylacetaldehyde + NADH + 8.0515e-06 prot_I2H3Z8 => NAD + tryptophol in the cytoplasm. aldehyde dehydrogenase (tryptophol, NAD) (No1), encoded by SFA1 [I2H3Z8_TETBL].
- ATP + oxaloacetate => ADP + CO2 + phosphoenolpyruvate in the cytoplasm. phosphoenolpyruvate carboxykinase (EC 4.1.1.49), encoded by PCK1 [I2H4C5_TETBL].
- H2O + phosphoenolpyruvate => 2-phospho-D-glyceric acid in the cytoplasm. enolase (reversible) (EC 4.2.1.11), encoded by ERR2 [I2H4A9_TETBL] or ENO1 [YGR254W] or ENO2 [YHR174W] or ERR3 [YMR323W] or ERR1 [YOR393W].
- 2-phospho-D-glyceric acid => H2O + phosphoenolpyruvate in the cytoplasm. enolase (EC 4.2.1.11), encoded by ERR2 [I2H4A9_TETBL] or ENO1 [YGR254W] or ENO2 [YHR174W] or ERR3 [YMR323W] or ERR1 [YOR393W].
- ADP + H+ + phosphoenolpyruvate + 1.1973e-06 prot_I2GVU3 => ATP + pyruvate in the cytoplasm. pyruvate kinase (No1), encoded by PYK2 [I2GVU3_TETBL].
- H+ + pyruvate => acetaldehyde + CO2 in the cytoplasm. pyruvate decarboxylase (EC 4.1.1.-, 4.1.1.1, 4.1.1.43, 4.1.1.74), encoded by PDC6 [YGR087C] or PDC1 [YLR044C] or PDC5 [YLR134W].
- 2 acetaldehyde => (R)-acetoin in the cytoplasm. acetaldehyde condensation (EC 4.1.1.-, 4.1.1.1, 4.1.1.43, 4.1.1.74), encoded by PDC6 [YGR087C] or PDC1 [YLR044C] or PDC5 [YLR134W].
- acetaldehyde + H+ + pyruvate => (R)-acetoin + CO2 in the cytoplasm. pyruvate decarboxylase (acetoin-forming) (EC 4.1.1.-, 4.1.1.1, 4.1.1.43, 4.1.1.74), encoded by PDC6 [YGR087C] or PDC1 [YLR044C] or PDC5 [YLR134W].
- acetaldehyde + H+ + NADH => ethanol + NAD in the cytoplasm. alcohol dehydrogenase, (acetaldehyde to ethanol) (EC 1.1.1.1), encoded by ADH5 [YBR145W] or ADH1 [YOL086C].
- ethanol + NAD => acetaldehyde + H+ + NADH in the cytoplasm. alcohol dehydrogenase (ethanol to acetaldehyde) (EC 1.1.1.1), encoded by ADH2 [YMR303C].
- acetaldehyde + H2O + NAD => acetate + H+ + NADH in the cytoplasm. acetaldehyde dehydrogenase (EC 1.2.1.3), encoded by HFD1 [I2H8M2_TETBL] or ALD2 [YMR170C] or ALD5 [I2H5S2_TETBL] or ALD4 [YOR374W].
- 2-phospho-D-glyceric acid => pmet_r_0893_REV in the cytoplasm. phosphoglycerate mutase (reversible) (arm), encoded by YOR283W [I2H2L0_TETBL] or GPM1 [I2H153_TETBL].
- 5.2411e-07 prot_I2H2L0 + pmet_r_0893_REV => 3-phosphonato-D-glycerate(3-) in the cytoplasm. phosphoglycerate mutase (reversible) (No1), encoded by YOR283W [I2H2L0_TETBL].
- 3-phosphonato-D-glycerate(3-) => pmet_r_0893 in the cytoplasm. phosphoglycerate mutase (arm), encoded by YOR283W [I2H2L0_TETBL] or GPM1 [I2H153_TETBL].
- pmet_r_0893 + 5.2411e-07 prot_I2H2L0 => 2-phospho-D-glyceric acid in the cytoplasm. phosphoglycerate mutase (No1), encoded by YOR283W [I2H2L0_TETBL].
- 5.2411e-07 prot_I2H153 + pmet_r_0893 => 2-phospho-D-glyceric acid in the cytoplasm. phosphoglycerate mutase (No2), encoded by GPM1 [I2H153_TETBL].
- 3-phosphonato-D-glycerate(3-) + ATP + 7.8468e-07 prot_I2H3I0 => 1,3-bisphospho-D-glycerate + ADP in the cytoplasm. phosphoglycerate kinase (reversible) (No1), encoded by PGK1 [I2H3I0_TETBL].
- 1,3-bisphospho-D-glycerate + 5.2411e-07 prot_I2H153 => 2,3-bisphospho-D-glyceric acid + H+ in the cytoplasm. diphosphoglyceromutase (No1), encoded by GPM1 [I2H153_TETBL].
- 2,3-bisphospho-D-glyceric acid + H+ + 5.2411e-07 prot_I2H153 => 1,3-bisphospho-D-glycerate in the cytoplasm. diphosphoglyceromutase (reversible) (No1), encoded by GPM1 [I2H153_TETBL].
- 1,3-bisphospho-D-glycerate + ADP + 2.8842e-07 prot_I2H3I0 => 3-phosphonato-D-glycerate(3-) + ATP in the cytoplasm. phosphoglycerate kinase (No1), encoded by PGK1 [I2H3I0_TETBL].
- 1,3-bisphospho-D-glycerate + H+ + NADH + 3.7742e-06 prot_I2H827 => glyceraldehyde 3-phosphate + NAD + phosphate in the cytoplasm. glyceraldehyde-3-phosphate dehydrogenase (reversible) (No1), no gene assigned.
- glyceraldehyde 3-phosphate + NAD + phosphate + 9.5785e-06 prot_I2H827 => 1,3-bisphospho-D-glycerate + H+ + NADH in the cytoplasm. glyceraldehyde-3-phosphate dehydrogenase (No1), no gene assigned.
- dihydroxyacetone phosphate + glyceraldehyde 3-phosphate + 0.13889 prot_I2H850 => D-fructose 1,6-bisphosphate in the cytoplasm. fructose-bisphosphate aldolase (reversible) (No1), encoded by FBA1 [I2H850_TETBL].
- D-fructose 1,6-bisphosphate + H2O => D-fructose 6-phosphate + phosphate in the cytoplasm. fructose-bisphosphatase (EC 3.1.3.11), encoded by FBP1 [I2GWV2_TETBL].
- ATP + D-fructose 6-phosphate + 7.7809e-07 prot_I2GZ51 => ADP + D-fructose 1,6-bisphosphate + H+ in the cytoplasm. phosphofructokinase (No1), encoded by PFK1 [I2GZ51_TETBL].
- D-fructose 1,6-bisphosphate + 4.3066e-06 prot_I2H850 => dihydroxyacetone phosphate + glyceraldehyde 3-phosphate in the cytoplasm. fructose-bisphosphate aldolase (No1), encoded by FBA1 [I2H850_TETBL].
- dihydroxyacetone phosphate + 5.5556e-07 prot_I2H910 => glyceraldehyde 3-phosphate in the cytoplasm. triose-phosphate isomerase (No1), encoded by TPI1 [I2H910_TETBL].
- glyceraldehyde 3-phosphate + 1.6633e-08 prot_I2H910 => dihydroxyacetone phosphate in the cytoplasm. triose-phosphate isomerase (reversible) (No1), encoded by TPI1 [I2H910_TETBL].
- D-glyceraldehyde + dihydroxyacetone phosphate + 0.13889 prot_I2H850 => D-fructose 1-phosphate in the cytoplasm. D-fructose 1-phosphate D-glyceraldehyde-3-phosphate-lyase (reversible) (No1), encoded by FBA1 [I2H850_TETBL].
- D-fructose 1-phosphate + 4.5687e-05 prot_I2H850 => D-glyceraldehyde + dihydroxyacetone phosphate in the cytoplasm. D-fructose 1-phosphate D-glyceraldehyde-3-phosphate-lyase (No1), encoded by FBA1 [I2H850_TETBL].
- D-erythrose 4-phosphate + dihydroxyacetone phosphate + 0.13889 prot_I2H850 => sedoheptulose 1,7-bisphosphate in the cytoplasm. sedoheptulose 1,7-bisphosphate D-glyceraldehyde-3-phosphate-lyase (reversible) (No1), encoded by FBA1 [I2H850_TETBL].
- sedoheptulose 1,7-bisphosphate => phosphate + sedoheptulose 7-phosphate in the cytoplasm. sedoheptulose bisphosphatase (EC 3.1.3.37), encoded by SHB17 [I2GZD7_TETBL].
- ATP + sedoheptulose 7-phosphate + 7.7809e-07 prot_I2GZ51 => ADP + H+ + sedoheptulose 1,7-bisphosphate in the cytoplasm. phosphofructokinase (s7p) (No1), encoded by PFK1 [I2GZ51_TETBL].
- sedoheptulose 1,7-bisphosphate + 0.092593 prot_I2H850 => D-erythrose 4-phosphate + dihydroxyacetone phosphate in the cytoplasm. sedoheptulose 1,7-bisphosphate D-glyceraldehyde-3-phosphate-lyase (No1), encoded by FBA1 [I2H850_TETBL].
- D-fructose 6-phosphate + 4.2735e-07 prot_I2H8E4 => D-glucose 6-phosphate in the cytoplasm. glucose-6-phosphate isomerase (reversible) (No1), encoded by PGI1 [I2H8E4_TETBL].
- D-glucose 6-phosphate => D-glucose 1-phosphate in the cytoplasm. phosphoglucomutase (EC 5.4.2.2), encoded by PGM2 [YMR105C] or PGM1 [I2H014_TETBL].
- D-glucose 1-phosphate => D-glucose 6-phosphate in the cytoplasm. phosphoglucomutase (reversible) (EC 5.4.2.2), encoded by PGM2 [YMR105C] or PGM1 [I2H014_TETBL].
- D-glucose 6-phosphate + 2.7778e-07 prot_I2H8E4 => D-fructose 6-phosphate in the cytoplasm. glucose-6-phosphate isomerase (No1), encoded by PGI1 [I2H8E4_TETBL].
- 5.2411e-07 prot_I2H153 + pmet_r_0893_REV => 3-phosphonato-D-glycerate(3-) in the cytoplasm. phosphoglycerate mutase (reversible) (No2), encoded by GPM1 [I2H153_TETBL].
- H+ + NADH + phenylacetaldehyde + 8.0515e-06 prot_I2H3Z8 => 2-phenylethanol + NAD in the cytoplasm. aldehyde dehydrogenase (2-phenylethanol, NAD) (No1), encoded by SFA1 [I2H3Z8_TETBL].
- formaldehyde + glutathione + NAD + 3.1458e-06 prot_I2H3Z8 => H+ + NADH + S-formylglutathione in the cytoplasm. formaldehyde dehydrogenase (No1), encoded by SFA1 [I2H3Z8_TETBL].
- L-glycine [mitochondrion] + NAD [mitochondrion] + THF [mitochondrion] + 3.0899e-07 prot_I2H308 [cytoplasm] + 3.0899e-07 prot_I2H426 [cytoplasm] + 3.0899e-07 prot_I2H6V4 [cytoplasm] + 3.0899e-07 prot_I2H784 [cytoplasm] => 5,10-methylenetetrahydrofolate [mitochondrion] + ammonium [mitochondrion] + CO2 [mitochondrion] + NADH [mitochondrion]. glycine cleavage system (No1), encoded by GCV3 [I2H426_TETBL] and GCV1 [I2H784_TETBL] and LPD1 [I2H308_TETBL] and GCV2 [I2H6V4_TETBL].
- ATP + D-fructose => pmet_r_0533 in the cytoplasm. hexokinase (D-fructose:ATP) (arm), encoded by YLR446W [I2GZA4_TETBL] or HXK1 [YFR053C] or HXK2 [I2H3X2_TETBL].
- pmet_r_0533 + 4.9781e-06 prot_I2GZA4 => ADP + D-fructose 6-phosphate + H+ in the cytoplasm. hexokinase (D-fructose:ATP) (No1), encoded by YLR446W [I2GZA4_TETBL].
- pmet_r_0533 + 4.9781e-06 prot_I2H3X2 => ADP + D-fructose 6-phosphate + H+ in the cytoplasm. hexokinase (D-fructose:ATP) (No2), encoded by HXK2 [I2H3X2_TETBL].
- ATP + D-glucose => pmet_r_0534 in the cytoplasm. hexokinase (D-glucose:ATP) (arm), encoded by YLR446W [I2GZA4_TETBL] or GLK1 [YCL040W] or HXK1 [YFR053C] or HXK2 [I2H3X2_TETBL].
- 4.9781e-06 prot_I2GZA4 + pmet_r_0534 => ADP + D-glucose 6-phosphate + H+ in the cytoplasm. hexokinase (D-glucose:ATP) (No1), encoded by YLR446W [I2GZA4_TETBL].
- 4.9781e-06 prot_I2H3X2 + pmet_r_0534 => ADP + D-glucose 6-phosphate + H+ in the cytoplasm. hexokinase (D-glucose:ATP) (No2), no gene assigned.
- ATP + D-mannose => pmet_r_0535 in the cytoplasm. hexokinase (D-mannose:ATP) (arm), encoded by YLR446W [I2GZA4_TETBL] or HXK1 [YFR053C] or HXK2 [I2H3X2_TETBL].
- 4.9781e-06 prot_I2GZA4 + pmet_r_0535 => ADP + D-mannose 6-phosphate + H+ in the cytoplasm. hexokinase (D-mannose:ATP) (No1), encoded by YLR446W [I2GZA4_TETBL].
- 4.9781e-06 prot_I2H3X2 + pmet_r_0535 => ADP + D-mannose 6-phosphate + H+ in the cytoplasm. hexokinase (D-mannose:ATP) (No2), encoded by HXK2 [I2H3X2_TETBL].
- CoA [mitochondrion] + NAD [mitochondrion] + pyruvate [mitochondrion] + 3.9739e-06 prot_I2H308 [cytoplasm] + 3.9739e-06 prot_I2GXC8 [cytoplasm] + 3.9739e-06 prot_I2GZN5 [cytoplasm] + 3.9739e-06 prot_I2H6C2 [cytoplasm] + 3.9739e-06 prot_I2H752 [cytoplasm] => acetyl-CoA [mitochondrion] + CO2 [mitochondrion] + NADH [mitochondrion]. pyruvate dehydrogenase (No1), encoded by PDB1 [I2GXC8_TETBL] and PDA1 [I2H6C2_TETBL] and LPD1 [I2H308_TETBL] and PDX1 [I2GZN5_TETBL] and LAT1 [I2H752_TETBL].
- 5,10-methenyl-THF [mitochondrion] + H2O [mitochondrion] + 3.0899e-07 prot_I2H308 [cytoplasm] + 3.0899e-07 prot_I2H426 [cytoplasm] + 3.0899e-07 prot_I2H6V4 [cytoplasm] + 3.0899e-07 prot_I2H784 [cytoplasm] => 5-formyltetrahydrofolic acid [mitochondrion] + H+ [mitochondrion]. tetrahydrofolate aminomethyltransferase (No1), encoded by GCV3 [I2H426_TETBL] and GCV1 [I2H784_TETBL] and LPD1 [I2H308_TETBL] and GCV2 [I2H6V4_TETBL].
- alpha-D-ribose 1-phosphate(2-) => ribose-5-phosphate in the cytoplasm. phosphopentomutase (EC 5.4.2.2, 5.4.2.7), encoded by PGM1 [I2H014_TETBL] or PGM2 [YMR105C] or PRM15 [I2GYG4_TETBL].
- ribose-5-phosphate => alpha-D-ribose 1-phosphate(2-) in the cytoplasm. phosphopentomutase (reversible) (EC 5.4.2.2, 5.4.2.7), encoded by PGM1 [I2H014_TETBL] or PGM2 [YMR105C] or PRM15 [I2GYG4_TETBL].
- UDP-D-glucose => UDP-D-galactose in the cytoplasm. UDPglucose 4-epimerase (EC 5.1.3.2, 5.1.3.3), encoded by GAL10 [I2H8Y0_TETBL].
- UDP-D-galactose => UDP-D-glucose in the cytoplasm. UDPglucose 4-epimerase (reversible) (EC 5.1.3.2, 5.1.3.3), encoded by GAL10 [I2H8Y0_TETBL].
- H+ [mitochondrion] + L-glycine [mitochondrion] + lipoamide [mitochondrion] + 4.2801e-07 prot_I2H308 [cytoplasm] + 4.2801e-07 prot_I2H426 [cytoplasm] + 4.2801e-07 prot_I2H6V4 [cytoplasm] + 4.2801e-07 prot_I2H784 [cytoplasm] => CO2 [mitochondrion] + S(8)-aminomethyldihydrolipoamide [mitochondrion]. glycine-cleavage complex (lipoamide) (No1), encoded by GCV3 [I2H426_TETBL] and GCV1 [I2H784_TETBL] and LPD1 [I2H308_TETBL] and GCV2 [I2H6V4_TETBL].
- S(8)-aminomethyldihydrolipoamide [mitochondrion] + THF [mitochondrion] + 3.0899e-07 prot_I2H308 [cytoplasm] + 3.0899e-07 prot_I2H426 [cytoplasm] + 3.0899e-07 prot_I2H6V4 [cytoplasm] + 3.0899e-07 prot_I2H784 [cytoplasm] => 5,10-methylenetetrahydrofolate [mitochondrion] + ammonium [mitochondrion] + dihydrolipoamide [mitochondrion]. glycine-cleavage system (lipoamide) (No1), encoded by GCV3 [I2H426_TETBL] and GCV1 [I2H784_TETBL] and LPD1 [I2H308_TETBL] and GCV2 [I2H6V4_TETBL].
- dihydrolipoamide + NAD => pmet_r_0505 in the mitochondrion. glycine-cleavage complex (lipoamide) (arm), encoded by (GCV3 [I2H426_TETBL] and GCV1 [I2H784_TETBL] and LPD1 [I2H308_TETBL] and GCV2 [I2H6V4_TETBL]) or (KGD2 [I2H7R0_TETBL] and LPD1 [I2H308_TETBL] and KGD1 [I2H4X9_TETBL]).
- 3.0899e-07 prot_I2H308 [cytoplasm] + 3.0899e-07 prot_I2H426 [cytoplasm] + 3.0899e-07 prot_I2H6V4 [cytoplasm] + 3.0899e-07 prot_I2H784 [cytoplasm] + pmet_r_0505 [mitochondrion] => H+ [mitochondrion] + lipoamide [mitochondrion] + NADH [mitochondrion]. glycine-cleavage complex (lipoamide) (No1), encoded by GCV3 [I2H426_TETBL] and GCV1 [I2H784_TETBL] and LPD1 [I2H308_TETBL] and GCV2 [I2H6V4_TETBL].
- 2-oxoglutarate [mitochondrion] + H+ [mitochondrion] + lipoamide [mitochondrion] + 4.2801e-07 prot_I2H308 [cytoplasm] + 4.2801e-07 prot_I2H4X9 [cytoplasm] + 4.2801e-07 prot_I2H7R0 [cytoplasm] => CO2 [mitochondrion] + S(8)-succinyldihydrolipoamide [mitochondrion]. oxoglutarate dehydrogenase (lipoamide) (No1), encoded by KGD2 [I2H7R0_TETBL] and LPD1 [I2H308_TETBL] and KGD1 [I2H4X9_TETBL].
- CoA [mitochondrion] + S(8)-succinyldihydrolipoamide [mitochondrion] + 3.0899e-07 prot_I2H308 [cytoplasm] + 3.0899e-07 prot_I2H4X9 [cytoplasm] + 3.0899e-07 prot_I2H7R0 [cytoplasm] => dihydrolipoamide [mitochondrion] + succinyl-CoA [mitochondrion]. oxoglutarate dehydrogenase (dihydrolipoamide S-succinyltransferase) (No1), encoded by KGD2 [I2H7R0_TETBL] and LPD1 [I2H308_TETBL] and KGD1 [I2H4X9_TETBL].
- 3.0899e-07 prot_I2H308 [cytoplasm] + pmet_r_0505 [mitochondrion] + 3.0899e-07 prot_I2H4X9 [cytoplasm] + 3.0899e-07 prot_I2H7R0 [cytoplasm] => H+ [mitochondrion] + lipoamide [mitochondrion] + NADH [mitochondrion]. glycine-cleavage complex (lipoamide) (No2), encoded by KGD2 [I2H7R0_TETBL] and LPD1 [I2H308_TETBL] and KGD1 [I2H4X9_TETBL].
- H+ [mitochondrion] + L-glycine [mitochondrion] + lipoylprotein [mitochondrion] + 3.0899e-07 prot_I2H308 [cytoplasm] + 3.0899e-07 prot_I2H426 [cytoplasm] + 3.0899e-07 prot_I2H6V4 [cytoplasm] + 3.0899e-07 prot_I2H784 [cytoplasm] => CO2 [mitochondrion] + S(8)-aminomethyldihydrolipoylprotein [mitochondrion]. glycine-cleavage complex (lipoylprotein) (No1), encoded by GCV3 [I2H426_TETBL] and GCV1 [I2H784_TETBL] and LPD1 [I2H308_TETBL] and GCV2 [I2H6V4_TETBL].
- S(8)-aminomethyldihydrolipoylprotein [mitochondrion] + THF [mitochondrion] + 3.0899e-07 prot_I2H308 [cytoplasm] + 3.0899e-07 prot_I2H426 [cytoplasm] + 3.0899e-07 prot_I2H6V4 [cytoplasm] + 3.0899e-07 prot_I2H784 [cytoplasm] => 5,10-methylenetetrahydrofolate [mitochondrion] + ammonium [mitochondrion] + dihydrolipoylprotein [mitochondrion]. glycine-cleavage complex (lipoylprotein) (No1), encoded by GCV3 [I2H426_TETBL] and GCV1 [I2H784_TETBL] and LPD1 [I2H308_TETBL] and GCV2 [I2H6V4_TETBL].
- dihydrolipoylprotein [mitochondrion] + NAD [mitochondrion] + 3.0899e-07 prot_I2H308 [cytoplasm] + 3.0899e-07 prot_I2H426 [cytoplasm] + 3.0899e-07 prot_I2H6V4 [cytoplasm] + 3.0899e-07 prot_I2H784 [cytoplasm] => H+ [mitochondrion] + lipoylprotein [mitochondrion] + NADH [mitochondrion]. glycine-cleavage complex (lipoylprotein) (No1), encoded by GCV3 [I2H426_TETBL] and GCV1 [I2H784_TETBL] and LPD1 [I2H308_TETBL] and GCV2 [I2H6V4_TETBL].